Pantoea cypripedii NE1

Carbohydrate-active enzymes of this genome, by CAZy family (locus or protein name [GenBank protein]).
Taxonomy ID: 55209
Lineage: cellular organisms; Bacteria; Pseudomonadati; Pseudomonadota; Gammaproteobacteria; Enterobacterales; Erwiniaceae; Pantoea
Glycoside Hydrolases (GH) in 61 proteins; GlycosylTransferases (GT) in 67 proteins; Polysaccharide Lyases (PL) in 1 proteins; Carbohydrate Esterases (CE) in 4 proteins; Auxiliary Activitys (AA) in 3 proteins; Carbohydrate-Binding Modules (CBM) in 17 proteins

GH1 (6): CUN67_27645 [QGY32720.1]; CUN67_25830 [QGY32402.1]; CUN67_01925 [QGY27761.1]; CUN67_07195 [QGY28734.1]; CUN67_20645 [QGY31407.1]; CUN67_16285 [QGY30400.1]
GH2 (1): CUN67_04240 (LacZ) [QGY28191.1]
GH3 (2): CUN67_05985 [QGY28507.1]; CUN67_07565 [QGY28794.1]
GH8 (1): CUN67_00450 [QGY27495.1]
GH13 (4): CUN67_18765 [QGY30858.1]; CUN67_29820 [QGY33115.1]; CUN67_23105 (TreY) [QGY31873.1]; CUN67_30095 (fragment) [QGY33166.1]
GH15 (1): CUN67_05950 [QGY28500.1]
GH18+CBM73 (3): CUN67_02165 [QGY27806.1]; CUN67_25000 [QGY32252.1]; CUN67_07740 [QGY28826.1]
GH19 (2): CUN67_19865 [QGY31062.1]; CUN67_09015 [QGY29060.1]
GH20 (2): CUN67_13455 [QGY29878.1]; CUN67_02575 [QGY27880.1]
GH23 (8): CUN67_03020 [QGY27959.1]; CUN67_25070 [QGY32266.1]; CUN67_26665 [QGY32547.1]; CUN67_16685 [QGY30475.1]; CUN67_07805 [QGY31257.1]; CUN67_15220 [QGY30205.1]; CUN67_24585 [QGY33247.1]; CUN67_12820 [QGY31313.1]
GH23+CBM50+CBM50 (1): CUN67_03925 [QGY28132.1]
GH24 (1): CUN67_12905 [QGY29778.1]
GH25 (1): CUN67_24870 [QGY32227.1]
GH28 (2): CUN67_01735 [QGY27724.1]; CUN67_17025 [QGY30536.1]
GH31 (2): CUN67_28610 [QGY32900.1]; CUN67_23220 [QGY31894.1]
GH32 (1): CUN67_27375 [QGY32668.1]
GH33 (1): CUN67_01765 [QGY27730.1]
GH37 (2): CUN67_07865 (TreA) [QGY28848.1]; CUN67_16900 (TreF) [QGY30514.1]
GH39 (1): CUN67_25230 [QGY32296.1]
GH42 (1): CUN67_09865 [QGY29218.1]
GH43 (1): CUN67_03450 [QGY28041.1]
GH43+CBM91 (1): CUN67_28505 [QGY32880.1]
GH73 (1): CUN67_07435 (FlgJ) [QGY28769.1]
GH77 (2): CUN67_18790 [QGY30863.1]; CUN67_22520 [QGY31760.1]
GH102 (1): CUN67_16055 [QGY30358.1]
GH103 (1): CUN67_15800 [QGY30309.1]
GH105 (1): CUN67_07535 [QGY28788.1]
GH123 (1): CUN67_09700 [QGY29187.1]
GH127 (1): CUN67_13730 [QGY29930.1]
GH186 (2): CUN67_07210 (MdoG) [QGY28736.1]; CUN67_13910 (MdoD) [QGY29963.1]
GHnc (1): CUN67_07510 [QGY28783.1]
GT2 (18): CUN67_23575 [QGY31985.1]; CUN67_12735 [QGY29750.1]; CUN67_19770 [QGY31043.1]; CUN67_00470 (BcsA) [QGY27498.1]; CUN67_13295 [QGY29848.1]; CUN67_13215 [QGY31321.1]; CUN67_22655 [QGY31785.1]; CUN67_13120 [QGY29815.1]; CUN67_19790 [QGY31047.1]; CUN67_13300 [QGY29849.1]; CUN67_13210 [QGY29832.1]; CUN67_23590 [QGY31988.1]; CUN67_00430 (BcsA) [QGY27491.1]; CUN67_07145 [QGY28726.1]; CUN67_07215 [QGY28737.1]; CUN67_12770 [QGY29754.1]; CUN67_06765 [QGY28656.1]; CUN67_19730 [QGY31036.1]
GT2+GT2 (2): CUN67_13225 [QGY29834.1]; CUN67_11815 [QGY29579.1]
GT4 (8): CUN67_25245 [QGY32299.1]; CUN67_25205 [QGY32291.1]; CUN67_13275 [QGY29844.1]; CUN67_23585 [QGY31987.1]; CUN67_13190 [QGY31320.1]; CUN67_19780 [QGY31045.1]; CUN67_19760 [QGY31042.1]; CUN67_13290 [QGY29847.1]
GT5 (1): CUN67_01130 [QGY27608.1]
GT8 (1): CUN67_12615 [QGY29727.1]
GT9 (6): CUN67_19735 [QGY31037.1]; CUN67_19725 [QGY31035.1]; CUN67_19775 (RfaQ) [QGY31044.1]; CUN67_19740 [QGY31038.1]; CUN67_28110 [QGY32805.1]; CUN67_19765 [QGY31381.1]
GT14 (1): CUN67_23605 [QGY31991.1]
GT19 (1): CUN67_03795 [QGY28108.1]
GT20 (1): CUN67_08065 [QGY28884.1]
GT26 (1): CUN67_00610 [QGY31193.1]
GT28 (1): CUN67_03350 (MurG) [QGY28021.1]
GT30 (1): CUN67_19785 [QGY31046.1]
GT35 (3): CUN67_22515 [QGY31759.1]; CUN67_18795 [QGY30864.1]; CUN67_01135 [QGY27609.1]
GT51 (3): CUN67_18695 [QGY30845.1]; CUN67_02195 [QGY27811.1]; CUN67_03640 (MrcB) [QGY28079.1]
GT56 (1): CUN67_00600 [QGY27524.1]
GT81 (1): CUN67_11970 [QGY29608.1]
GT83 (2): CUN67_23180 [QGY31886.1]; CUN67_22640 [QGY31782.1]
GT101 (1): CUN67_09370 [QGY29124.1]
GT112 (1): CUN67_27875 [QGY33294.1]
GT119 (2): CUN67_05240 [QGY31234.1]; CUN67_03345 [QGY28020.1]
GT120 (1): CUN67_00605 [QGY27525.1]
GT121 (1): CUN67_13185 [QGY29828.1]
GT122 (1): CUN67_20515 [QGY31185.1]
GT124 (1): CUN67_23580 [QGY31986.1]
GTnc (7): CUN67_23565 [QGY31983.1]; CUN67_09035 [QGY29064.1]; CUN67_25250 (fragment) [QGY32300.1]; CUN67_11810 [QGY29578.1]; CUN67_12755 [QGY31310.1]; CUN67_22700 [QGY31794.1]; CUN67_25220 [QGY32294.1]
PL38 (1): CUN67_03705 [QGY28092.1]
CE4 (1): CUN67_03970 [QGY28140.1]
CE9 (2): CUN67_05385 [QGY28394.1]; CUN67_09650 (NagA) [QGY29178.1]
CE11 (1): CUN67_03380 (LpxC) [QGY28027.1]
AA10 (1): CUN67_24770 [QGY32209.1]
AA10+CBM12 (1): CUN67_24765 [QGY32208.1]
AA10+CBM5 (1): CUN67_24775 (fragment) [QGY32210.1]
CBM5+CBM5 (1): CUN67_20090 [QGY31103.1]
CBM5+CBM73+GH19 (1): CUN67_08775 [QGY31268.1]
CBM48+GH13 (4): CUN67_01120 [QGY27606.1]; CUN67_23100 (TreZ) [QGY31872.1]; CUN67_23110 (GlgX) [QGY31874.1]; CUN67_01115 [QGY27605.1]
CBM50 (2): CUN67_11405 [QGY29503.1]; CUN67_15820 [QGY30313.1]
CBM50+CBM50 (1): CUN67_17985 [QGY30711.1]